TRNA-queuosine biosynthesis in Falsochrobactrum ovis

Class: tRNA modification. Proteins placed by automatic annotation (unreviewed entries).

Member: preQ1 synthase (EC 1.7.1.13). Genes: queF (C7374_102323, A0A364JXZ3)
  7-aminomethyl-7-carbaguanine + 2 NADP(+) = 7-cyano-7-carbaguanine + 2 NADPH + 3 H(+) [RHEA:13409]
Member: tRNA-guanosine(34) preQ1 transglycosylase (EC 2.4.2.29). Genes: tgt (C7374_102407, A0A364JY70)
  7-aminomethyl-7-carbaguanine + guanosine(34) in tRNA = 7-aminomethyl-7-carbaguanosine(34) in tRNA + guanine [RHEA:24104]
Member: S-adenosylmethionine:tRNA ribosyltransferase-isomerase (EC 2.4.99.17). Genes: queA (C7374_102406, A0A364JYM1)
  7-aminomethyl-7-carbaguanosine(34) in tRNA + S-adenosyl-L-methionine = epoxyqueuosine(34) in tRNA + adenine + L-methionine + 2 H(+) [RHEA:32155]
Member: epoxyqueuosine reductase (EC 1.17.99.6). Genes: queG (C7374_10727, A0A364JUH3)
  epoxyqueuosine(34) in tRNA + AH2 = queuosine(34) in tRNA + A + H2O [RHEA:32159]
